# Carbapenem biosynthesis - Burkholderia gladioli ATCC 10248
KEGG pathway bgo00332
Organism: Burkholderia gladioli ATCC 10248 (Prokaryotes > Bacteria > Betaproteobacteria > Burkholderia)
Derived from the reference map by orthology, which does not show that the pathway is active here.
Class: Metabolism > Biosynthesis of other secondary metabolites

## Reactions
  L-Glutamate => L-Glutamyl 5-phosphate. ATP + L-Glutamate <=> ADP + L-Glutamyl 5-phosphate (R00239, EC 2.7.2.11). Catalysed by glutamate 5-kinase: proB (BM43_1914).
  L-Glutamyl 5-phosphate => L-Glutamate 5-semialdehyde. L-Glutamate 5-semialdehyde + Orthophosphate + NADP+ <=> L-Glutamyl 5-phosphate + NADPH + H+ (R03313, EC 1.2.1.41). Catalysed by glutamate-5-semialdehyde dehydrogenase: proA (BM43_1976).
